Organism: Pan troglodytes

Receptors in cell-cell communication lists:
AGER: listed by ConnectomeDB2025; inferred from the human pair; PMID 14623906
CD209 (CD209 antigen): listed by ConnectomeDB2025; inferred from the human pair; PMID 16246332
ICAM1 (Intercellular adhesion molecule 1): listed by ConnectomeDB2025; inferred from the human pair; PMID 1980124

Ligand: ITGB2